Pathway: Nicotinate and nicotinamide metabolism - Ewingella americana
KEGG pathway eame00760
Organism: Ewingella americana (Prokaryotes > Bacteria > Enterobacteria > Ewingella)
The steps and any description are KEGG's general ones. This genome's genes are matched to them by orthology.
Class: Metabolism > Metabolism of cofactors and vitamins

NAD biosynthesis, aspartate => quinolinate => NAD (module M00115, complete in this genome):
Step 1: L-Aspartate => Iminoaspartate. L-Aspartate + Oxygen <=> Iminoaspartate + Hydrogen peroxide (R00481, EC 1.4.3.16). Catalysed by L-aspartate oxidase: nadB (GXP68_04100).
Step 2: Iminoaspartate => Quinolinate. Quinolinate + 2 H2O + Orthophosphate <=> Iminoaspartate + Glycerone phosphate (R04292, EC 2.5.1.72). Catalysed by quinolinate synthase: nadA (GXP68_14805).
Step 3: Quinolinate => Nicotinate D-ribonucleotide. Nicotinate D-ribonucleotide + Diphosphate + CO2 <=> Quinolinate + 5-Phospho-alpha-D-ribose 1-diphosphate (R03348, EC 2.4.2.19). Catalysed by nicotinate-nucleotide pyrophosphorylase (carboxylating): nadC (GXP68_17350).
Step 4: Nicotinate D-ribonucleotide <=> Deamino-NAD+. ATP + Nicotinate D-ribonucleotide <=> Diphosphate + Deamino-NAD+ (R03005, EC 2.7.7.1, 2.7.7.18). Catalysed by nicotinate-nucleotide adenylyltransferase: nadD (GXP68_15215); HTH-type transcriptional regulator, transcriptional repressor of NAD biosynthesis genes: nadR (GXP68_17825).
Step 5: Deamino-NAD+ => NAD+. ATP + Deamino-NAD+ + Ammonia <=> AMP + Diphosphate + NAD+ (R00189, EC 6.3.1.5). Catalysed by NAD+ synthase: nadE (GXP68_09805).

Further reactions:
  Nicotinate => 6-Hydroxynicotinate. Nicotinate + H2O + 2 Ferricytochrome <=> 6-Hydroxynicotinate + 2 Ferrocytochrome + 2 H+ (R09473, EC 1.17.2.1). Catalysed by nicotinate dehydrogenase subunit A: GXP68_16300.
  Succinate semialdehyde => Succinate. Succinate semialdehyde + NAD+ + H2O <=> Succinate + NADH + H+ (R00713, EC 1.2.1.16). Catalysed by succinate-semialdehyde dehydrogenase / glutarate-semialdehyde dehydrogenase: GXP68_23010, GXP68_14495, GXP68_18700, GXP68_21260, GXP68_22455, GXP68_23015.
  Succinate semialdehyde => Succinate. Succinate semialdehyde + NADP+ + H2O <=> Succinate + NADPH + H+ (R00714, EC 1.2.1.16, 1.2.1.79). Catalysed by succinate-semialdehyde dehydrogenase / glutarate-semialdehyde dehydrogenase: GXP68_23010, GXP68_14495, GXP68_18700, GXP68_21260, GXP68_22455, GXP68_23015.
  Nicotinate D-ribonucleotide <=> Nicotinate. Nicotinate D-ribonucleotide + Diphosphate + ADP + Orthophosphate <=> Nicotinate + 5-Phospho-alpha-D-ribose 1-diphosphate + ATP + H2O + H+ (R01724, EC 6.3.4.21). Catalysed by nicotinate phosphoribosyltransferase: pncB (GXP68_13590).
  Nicotinate D-ribonucleotide => Nicotinate D-ribonucleoside. Nicotinate D-ribonucleotide + H2O <=> Nicotinate D-ribonucleoside + Orthophosphate (R03346, EC 3.1.3.5). Catalysed by 5'-nucleotidase: GXP68_15105; 5'/3'-nucleotidase: surE (GXP68_16955).
  Nicotinate D-ribonucleoside <=> Nicotinate. Nicotinate D-ribonucleoside + Orthophosphate <=> Nicotinate + alpha-D-Ribose 1-phosphate + H+ (R02295, EC 2.4.2.1). Catalysed by purine-nucleoside phosphorylase: deoD (GXP68_13025), deoD (GXP68_17850).
  Deamino-NAD+ => Nicotinate D-ribonucleotide. Deamino-NAD+ + H2O <=> AMP + Nicotinate D-ribonucleotide (R03004, EC 3.6.1.22, 3.6.1.9). Catalysed by NAD+ diphosphatase: nudC (GXP68_19740); nucleoside triphosphate diphosphatase: mazG (GXP68_17065).
  Nicotinamide => Nicotinate. Nicotinamide + H2O <=> Nicotinate + Ammonia (R01268, EC 3.5.1.19). Catalysed by nicotinamidase/pyrazinamidase: pncA (GXP68_09855).
  NAD+ => Nicotinamide D-ribonucleotide. NAD+ + H2O <=> AMP + Nicotinamide D-ribonucleotide (R00103, EC 3.6.1.22, 3.6.1.9). Catalysed by NAD+ diphosphatase: nudC; nucleoside triphosphate diphosphatase: mazG.
  Nicotinamide D-ribonucleotide <=> NAD+. ATP + Nicotinamide D-ribonucleotide <=> Diphosphate + NAD+ (R00137, EC 2.7.7.1, 2.7.7.18). Catalysed by nicotinate-nucleotide adenylyltransferase: nadD; HTH-type transcriptional regulator, transcriptional repressor of NAD biosynthesis genes: nadR.
  NAD+ => NADP+. ATP + NAD+ <=> ADP + NADP+ (R00104, EC 2.7.1.23). Catalysed by NAD+ kinase: nadK (GXP68_04070).
  NAD+ <=> NADP+. NADPH + NAD+ <=> NADP+ + NADH (R00112, EC 1.6.1.1). Catalysed by NAD(P) transhydrogenase: sthA (GXP68_20550).
  NAD+ => Nicotinamide. NAD+ + Histone N6-acetyl-L-lysine + H2O <=> Nicotinamide + Histone-L-lysine + O-Acetyl-ADP-ribose + H+ (R10633, EC 2.3.1.286). Catalysed by NAD-dependent protein deacetylase/lipoamidase: cobB (GXP68_07765).
  NAD+ => Nicotinamide. NAD+ + Protein N6-acetyl-L-lysine + H2O <=> Nicotinamide + Protein lysine + O-Acetyl-ADP-ribose + H+ (R10634, EC 2.3.1.286). Catalysed by NAD-dependent protein deacetylase/lipoamidase: cobB.
  NAD+ <=> NADP+. NADPH + NAD+ + H+ <=> NADP+ + NADH + H+ (R13176, EC 7.1.1.1). Catalysed by proton-translocating NAD(P)+ transhydrogenase subunit alpha: pntA (GXP68_10300); proton-translocating NAD(P)+ transhydrogenase subunit beta: pntB (GXP68_10305).
  Nicotinamide D-ribonucleotide => Nicotinate D-ribonucleotide. Nicotinamide D-ribonucleotide + H2O <=> Nicotinate D-ribonucleotide + Ammonia (R02322, EC 3.5.1.42). Catalysed by nicotinamide-nucleotide amidase: pncC (GXP68_16735).
  Nicotinamide D-ribonucleotide => Nicotinamide-beta-riboside. Nicotinamide D-ribonucleotide + H2O <=> Nicotinamide-beta-riboside + Orthophosphate (R02323, EC 3.1.3.5). Catalysed by 5'-nucleotidase: GXP68_15105; 5'/3'-nucleotidase: surE.
  Nicotinamide-beta-riboside <=> Nicotinamide. Nicotinamide-beta-riboside + Orthophosphate <=> Nicotinamide + alpha-D-Ribose 1-phosphate (R02294, EC 2.4.2.1). Catalysed by purine-nucleoside phosphorylase: deoD.
  Nicotinamide-beta-riboside => Nicotinamide D-ribonucleotide. ATP + Nicotinamide-beta-riboside <=> ADP + Nicotinamide D-ribonucleotide (R02324, EC 2.7.1.22). Catalysed by HTH-type transcriptional regulator, transcriptional repressor of NAD biosynthesis genes: nadR.

Compounds on the reference map, across all species:
NAD+; NADP+; Pyruvate; Succinate; L-Aspartate; Glycerone phosphate; Fumarate; Nicotinamide; Propanoate; Succinate semialdehyde; Nicotinate; 4-Aminobutanoate; Nicotinamide D-ribonucleotide; Nicotine; Deamino-NAD+; 2,3-Dimethylmaleate; 6-Hydroxynicotinate; (S)-6-Hydroxynicotine; 2,5-Dihydroxypyridine; Nicotinate D-ribonucleotide; 6-Hydroxypseudooxynicotine; Maleic acid; Maleamate; Methylitaconate; 1-Methylnicotinamide; 2-Methyleneglutarate; (R)-6-Hydroxynicotine; 2,6-Dihydroxypyridine; Nicotinamide-beta-riboside; 2,3,6-Trihydroxypyridine; (2R,3S)-2,3-Dimethylmalate; Quinolinate; 6-Oxo-1,4,5,6-tetrahydronicotinate; Nicotinurate; Iminoaspartate; Nicotinate D-ribonucleoside; N1-Methyl-2-pyridone-5-carboxamide; N1-Methyl-4-pyridone-5-carboxamide; 1-Methylpyrrolinium; 2,6-Dihydroxynicotinate; 2,6-Dihydroxypseudooxynicotine; 4-Methylaminobutyrate; 2,6-Dihydroxy-N-methylmyosmine; Blue pigment; 2-Formylglutarate; (R)-Nicotine; (S)-2-(Hydroxymethyl)glutarate; N-Formylmaleamic acid; 4-Oxo-1-(3-pyridyl)-1-butanone; 3-Succinoylpyridine; 6-Hydroxy-3-succinoylpyridine; Pseudooxynicotine; 3,3'-Bipyridine-2,2',5,5',6,6'-hexol; 5-(N-Methyl-4,5-dihydro-1H-pyrrol-2-yl)pyridin-2-ol; N-Methylmyosmine

Modules complete in this genome:
  NAD biosynthesis, aspartate => quinolinate => NAD (M00115)

Related pathways:
  Citrate cycle (TCA cycle); Alanine, aspartate and glutamate metabolism; Tryptophan metabolism; Pyruvate metabolism; C5-Branched dibasic acid metabolism
